Glycolysis in Candidatus Nitrososphaera gargensis Ga9.2

Class: Carbohydrate degradation. Proteins placed by automatic annotation (unreviewed entries).

Sub-pathway: D-glyceraldehyde 3-phosphate from glycerone phosphate
Step 1 of 1: triose-phosphate isomerase (EC 5.3.1.1). Genes: tpiA (Ngar_c02940, K0IHG7)
  D-glyceraldehyde 3-phosphate = dihydroxyacetone phosphate [RHEA:18585]

Sub-pathway: pyruvate from D-glyceraldehyde 3-phosphate
Step 2 of 5: phosphoglycerate kinase (EC 2.7.2.3). Genes: pgk (Ngar_c18700, K0IKB7)
  (2R)-3-phosphoglycerate + ATP = (2R)-3-phospho-glyceroyl phosphate + ADP [RHEA:14801]
Step 4 of 5: phosphopyruvate hydratase (EC 4.2.1.11). Genes: eno (Ngar_c11180, K0IE56)
  (2R)-2-phosphoglycerate = phosphoenolpyruvate + H2O [RHEA:10164]
